Pyridoxine 5'-phosphate biosynthesis in Burkholderia thailandensis E264

Class: Cofactor biosynthesis. Proteins placed by automatic annotation (unreviewed entries).

Sub-pathway: pyridoxine 5'-phosphate from D-erythrose 4-phosphate
Step 3 of 5: phosphoserine transaminase (EC 2.6.1.52). Genes: serC (BTH_I1966, Q2SX54), serC (BTH_I1634, Q2SY28)
  O-phospho-L-serine + 2-oxoglutarate = 3-phosphooxypyruvate + L-glutamate [RHEA:14329]
  4-(phosphooxy)-L-threonine + 2-oxoglutarate = (R)-3-hydroxy-2-oxo-4-phosphooxybutanoate + L-glutamate [RHEA:16573]
Step 4 of 5: 4-hydroxythreonine-4-phosphate dehydrogenase (EC 1.1.1.262). Genes: pdxA (BTH_I0577, Q2T115)
  4-(phosphooxy)-L-threonine + NAD(+) = 3-amino-2-oxopropyl phosphate + CO2 + NADH [RHEA:32275]
Step 5 of 5: pyridoxine 5'-phosphate synthase (EC 2.6.99.2). Genes: pdxJ (BTH_I1733, Q2SXT1)
  3-amino-2-oxopropyl phosphate + 1-deoxy-D-xylulose 5-phosphate = pyridoxine 5'-phosphate + phosphate + 2 H2O + H(+) [RHEA:15265]
